Pathway: Neuroactive ligand-receptor interaction - Hipposideros armiger (great roundleaf bat)
KEGG pathway hai04080
Organism: Hipposideros armiger (great roundleaf bat) (Eukaryotes > Animals > Mammals > Chiroptera)
Projected from a reference pathway through KEGG orthologs, so not all of it need apply to this organism.
Class: Environmental Information Processing > Signaling molecules and interaction

Interactions and regulation (reference wiring, genes placed by orthology)
Key: -> activation, -| inhibition, => induced expression, =| repressed expression, --- binding, -+- dissociation, ..> indirect effect, -/- lost interaction, ... state change.
Acetylcholine -> CHRM1 group (CHRM1, CHRM2, CHRM3, CHRM4, CHRM5)
L-Adrenaline/L-Noradrenaline -> ADRA1A group (ADRA1A, ADRA1B, ADRA1D, ADRA2A, ADRA2B, ADRB1, ADRB2, ADRB3)
Dopamine -> DRD1 group (DRD1, DRD2, DRD3, DRD4, DRD5, 109392584 [DRD5])
GHRL -> GHSR
POMC -> MC2R group (MC2R, MC3R, MC4R, MC5R)
PRSS2 group (PRSS2, F2, GZMA, 109395584 [PRSS1_2_3], 109393625 [CTSG], 109393630 [CTSG]) -> F2R group (F2R, F2RL1, F2RL2, F2RL3)
UTS2B -> UTS2R
Anandamide/2-Arachidonoylglycerol -> CNR1/CNR2
2-Acetyl-1-alkyl-sn-glycero-3-phosphocholine -> PTAFR
CALCB group (CALCB, ADM, IAPP, 109388103 [CALC], 109388105 [CALC], 109388261 [CALC]) -> CALCRL/109377070 [CALCR]
CRH group (CRH, UCN, UCN2, UCN3) -> CRHR1/CRHR2
Calcitonin -> CALCRL/109377070 [CALCR]
LYPD6/LYPD6B/LYNX1 -> CHRNA1 group (CHRNA1, CHRNA2, CHRNA3, CHRNA4, CHRNA5, CHRNA6, CHRNA9, CHRNA10, CHRNB1, CHRNB2, CHRNB3, CHRNB4, CHRNE, CHRNG, 109372169 [CHRNA7])
N-Acetylaspartylglutamate -> GRIN1 group (GRIN1, GRIN2A, GRIN2B, GRIN2C, GRIN2D, GRIN3A, GRIN3B)
4-Aminobutanoate -> GABRA5 group (GABRA5, GABRA6, GABRA3, GABRA2, GABRA4, GABRB2, GABRB1, GABRB3, GABRD, GABRE, GABRG3, GABRG2, GABRG1, GABRP, GABRR3, GABRR1, GABRQ, 109375475 [GABRA], 109377229 [GABRP], 109389451 [GABRR])
Acetylcholine -> CHRNA1 group
Serotonin -> HTR1F group (HTR1F, HTR1B, HTR1D, HTR1A, HTR1E, HTR2C, HTR2B, HTR2A, HTR5A, HTR6, HTR7)
Histamine -> HRH1 group (HRH1, HRH2, HRH3, HRH4)
MLN -> MLNR
NMS -> NMUR1/NMUR2
NPFF/NPVF -> NPFFR1/NPFFR2
PRLH -> PRLHR
PMCH -> MCHR1/MCHR2
GNRH1 -> GNRHR
TRH -> TRHR/109389152 [TRHR]
GCG -> GCGR
GCG -> GLP1R/GLP2R
ATP/UTP/ADP -> P2RX1 group (P2RX1, P2RX2, P2RX3, P2RX4, P2RX5, P2RX7, P2RX6)
L-Glutamate -> GRIA1 group (GRIA1, GRIA2, GRIA3, GRIA4, GRIK1, GRIK2, GRIK3, GRIK4, GRIK5, GRID2, GRIN1, GRIN2A, GRIN2B, GRIN2C, GRIN2D, GRIN3A, GRIN3B)
L-Aspartate -> GRIA1 group
L-Cysteate -> GRIA1 group
L-Homocysteic acid -> GRIA1 group
APELA -> APLNR
AGT -> AGTR1/AGTR2
APLN -> APLNR
NPY/PYY/PPY -> NPY1R group (NPY1R, NPY2R, NPY5R, GPR83, 109392209 [NPY4R], 109392934 [NPY6R])
NPB -> NPBWR1/NPBWR2
NPS -> NPSR1
109387027 [FSHB] -> FSHR
109390979 [LHB] -> LHCGR
TSHB -> TSHR
GPHA2/GPHB5 -> TSHR
Melatonin -> MTNR1A/MTNR1B/GPR50
1-Acyl-sn-glycerol 3-phosphate -> LPAR4 group (LPAR4, LPAR1, LPAR2, LPAR3)
GHRH -> GHRHR
PTH/PTH2 -> PTH1R/PTH2R
ADCYAP1 -> 109381333 [ADCYAP1R1]
Glycine -> GLRA1 group (GLRA1, GLRA2, GLRA3, 109372937 [GLRB])
beta-Alanine -> GLRA1 group
Taurine -> GLRA1 group
N-Arachidonyldopamine -> TRPV1
NMB/GRP -> NMBR/GRPR/BRS3
KNG1 -> BDKRB1/BDKRB2
Bombesin -> NMBR/GRPR/BRS3
NTS -> NTSR1/NTSR2
POMC/PENK/PDYN -> OPRD1 group (OPRD1, OPRK1, OPRM1, OPRL1)
Morphine -> OPRD1 group
Endomorphin-1/Endomorphin-2 -> OPRD1 group
Prostaglandin D2 -> PTGDR
Prostaglandin E2 -> PTGER1 group (PTGER1, PTGER2, PTGER3, PTGER4)
Sphingosine 1-phosphate/Sphinganine 1-phosphate -> S1PR1 group (S1PR1, S1PR3, S1PR2, S1PR4, S1PR5)
Leukotriene B4 -> LTB4R/LTB4R2
SCT -> SCTR
VIP -> VIPR1/VIPR2
N-Oleoyldopamine -> TRPV1
Anandamide -> TRPV1
Porphyrin -> TSPO/TSPO2
Palmitoylethanolamide -> TRPV1
C5 -> C5AR1
CCK -> CCKAR/CCKBR
OXT -> OXTR
SST/CORT -> SSTR1 group (SSTR1, SSTR2, SSTR3, SSTR4, SSTR5)
HCRT -> HCRTR1/HCRTR2
Prostaglandin F2alpha -> PTGFR
Prostaglandin I2 -> PTGIR
Thromboxane A2 -> TBXA2R
AGT -> MAS1
RLN2/RLN3/INSL3 -> RXFP2 group (RXFP2, RXFP3, 109393371 [RXFP4], 109393393 [RXFP4])
L-Glutamate/L-Aspartate/L-Cysteate -> GRM1 group (GRM1, GRM2, GRM3, GRM4, GRM5, GRM6, GRM8, 109375705 [GRM7], 109376395 [GRM7], 109373927 [GRM8])
109380250 [GH] -> GHR
Cortisol -> NR3C1
Triiodothyronine/Thyroxine -> THRA/THRB
EDN1/EDN2/EDN3 -> EDNRA/EDNRB
GAL -> GALR1/GALR2/GALR3
SPX -> GALR1/GALR2/GALR3
TAC1/TAC4 -> TACR1
TAC1 -> TACR2
TAC3 -> TACR3
Adenosine -> ADORA1/ADORA2A/ADORA2B
ATP/UTP/ADP -> P2RY2 group (P2RY2, P2RY1, P2RY4, P2RY6, LPAR6, LPAR4, GPR35, P2RY14, P2RY8, P2RY11, P2RY13, 109373049 [P2RY6], 109374254 [CXCR8])
Leukotriene C4/Leukotriene D4/Leukotriene E4 -> CYSLTR1/CYSLTR2
4-Aminobutanoate -> GABBR1/GABBR2/GPR156
LEP -> LEPR
PRL -> PRLR
Progesterone -> PGRMC2/PGRMC1
Progesterone -> PAQR9
Progesterone -> PGRMC2/PGRMC1

Genes
PRSS2 (109376384): anionic trypsin [K01312; EC 3.4.21.4]
109395584: trypsin [K01312; EC 3.4.21.4]
F2 (109390173): prothrombin [K01313; EC 3.4.21.5]
109393625: cathepsin G-like [K01319; EC 3.4.21.20]
109393630: cathepsin G-like [K01319; EC 3.4.21.20]
GZMA (109382131): granzyme A [K01352; EC 3.4.21.78]
KNG1 (109371464): kininogen-1 isoform X1 [K03898]
F2R (109381883): proteinase-activated receptor 1 isoform X1 [K03914]
BDKRB1 (109382720): B1 bradykinin receptor [K03915]
BDKRB2 (109382719): B2 bradykinin receptor [K03916]
C5 (109385735): complement C5 [K03994]
C3AR1 (109372741): LOW QUALITY PROTEIN: C3a anaphylatoxin chemotactic receptor [K04009]
C5AR1 (109372198): C5a anaphylatoxin chemotactic receptor 1 [K04010]
CHRM1 (109384108): muscarinic acetylcholine receptor M1 [K04129]
CHRM2 (109388540): muscarinic acetylcholine receptor M2 isoform X1 [K04130]
CHRM3 (109385340): muscarinic acetylcholine receptor M3 [K04131]
CHRM4 (109390187): muscarinic acetylcholine receptor M4 [K04132]
CHRM5 (109373436): muscarinic acetylcholine receptor M5 [K04133]
ADRA1A (109391742): alpha-1A adrenergic receptor isoform X1 [K04135]
ADRA1B (109394203): alpha-1B adrenergic receptor [K04136]
ADRA1D (109383819): alpha-1D adrenergic receptor [K04137]
ADRA2A (109384879): adrenergic receptor alpha-2A [K04138]
ADRA2B (109392022): adrenergic receptor alpha-2B [K04139]
ADRB1 (109392029): beta-1 adrenergic receptor [K04141]
ADRB2 (109371751): beta-2 adrenergic receptor [K04142]
ADRB3 (109393585): beta-3 adrenergic receptor [K04143]
DRD1 (109380134): D(1A) dopamine receptor [K04144]
DRD2 (109394776): D(2) dopamine receptor isoform X1 [K04145]
DRD3 (109387959): D(3) dopamine receptor [K04146]
DRD4 (109375622): D(4) dopamine receptor [K04147]
HRH1 (109387257): histamine H1 receptor [K04149]
HRH2 (109380210): histamine H2 receptor isoform X1 [K04150]
HRH3 (109380074): histamine receptor H3 [K04151]
HRH4 (109390100): histamine receptor H4 [K04152]
HTR1F (109371710): 5-hydroxytryptamine receptor 1F [K04153]
HTR1B (109371718): 5-hydroxytryptamine receptor 1B [K04153]
HTR1D (109375885): 5-hydroxytryptamine receptor 1D [K04153]
HTR1A (109388043): 5-hydroxytryptamine receptor 1A [K04153]
HTR1E (109392954): 5-hydroxytryptamine receptor 1E [K04153]
HTR2C (109372366): 5-hydroxytryptamine receptor 2C [K04157]
HTR2B (109374899): 5-hydroxytryptamine receptor 2B [K04157]
HTR2A (109375158): 5-hydroxytryptamine receptor 2A [K04157]
HTR5A (109391502): 5-hydroxytryptamine receptor 5A [K04161]
HTR6 (109395568): 5-hydroxytryptamine receptor 6 isoform X1 [K04162]
HTR7 (109380910): 5-hydroxytryptamine receptor 7 isoform X1 [K04163]
AGTR1 (109375864): type-1 angiotensin II receptor [K04166]
AGTR2 (109378069): angiotensin II receptor type 2 [K04167]
NMBR (109388765): neuromedin B receptor [K04168]
GRPR (109395309): gastrin-releasing peptide receptor [K04169]
BRS3 (109396168): bombesin receptor subtype-3 [K04170]
APLNR (109371596): apelin receptor [K04174]
CCKAR (109382695): cholecystokinin receptor type A isoform X1 [K04194]
CCKBR (109396479): gastrin/cholecystokinin type B receptor [K04195]
EDNRA (109392738): endothelin-1 receptor [K04197]
EDNRB (109389071): endothelin B receptor [K04198]
MC2R (109378038): adrenocorticotropic hormone receptor [K04200]
MC3R (109380046): melanocortin 3 receptor [K04201]
MC4R (109381727): melanocortin 4 receptor [K04202]
MC5R (109396438): melanocortin 5 receptor [K04203]
NPY1R (109386936): neuropeptide Y receptor type 1 [K04204]
NPY2R (109381997): neuropeptide Y receptor type 2 [K04205]
109392209: neuropeptide Y receptor type 4 [K04206]
NPY5R (109386934): neuropeptide Y receptor type 5 [K04207]
109392934: neuropeptide Y receptor type 6 [K04208]
GPR83 (109390525): G protein-coupled receptor 83 [K04210]
NTSR1 (109380044): neurotensin receptor type 1 [K04211]
NTSR2 (109386643): neurotensin receptor 2 [K04212]
OPRD1 (109392435): delta-type opioid receptor [K04213]
OPRK1 (109374433): kappa-type opioid receptor [K04214]
OPRM1 (109383585): mu-type opioid receptor [K04215]
OPRL1 (109380106): nociceptin receptor [K04216]
SSTR1 (109383864): somatostatin receptor type 1 isoform X1 [K04217]
SSTR2 (109387205): somatostatin receptor type 2 [K04218]
SSTR3 (109394499): somatostatin receptor 3 [K04219]
SSTR4 (109390447): somatostatin receptor 4 [K04220]
SSTR5 (109385850): somatostatin receptor type 5 [K04221]
TACR1 (109371185): substance-P receptor [K04222]
TACR2 (109371801): substance-K receptor [K04223]
TACR3 (109372533): neuromedin-K receptor [K04224]
AVPR1A (109378011): vasopressin V1a receptor [K04226]
AVPR1B (109386473): vasopressin V1b receptor [K04227]
AVPR2 (109394327): vasopressin V2 receptor isoform X1 [K04228]
OXTR (109387270): oxytocin receptor [K04229]
GALR1 (109383172): galanin receptor 1 [K04230]
GALR2 (109383635): galanin receptor 2 [K04231]
GALR3 (109394479): galanin receptor 3 [K04232]
F2RL1 (109381885): proteinase-activated receptor 2 isoform X1 [K04234]
F2RL2 (109381928): proteinase-activated receptor 3 [K04235]
F2RL3 (109382389): proteinase-activated receptor 4 [K04236]
HCRTR1 (109391960): hypocretin (orexin) receptor 1 [K04238]
HCRTR2 (109374633): hypocretin (orexin) receptor 2 [K04239]
NPFFR1 (109372944): neuropeptide FF receptor 1 [K04240]
UTS2R (109393024): urotensin 2 receptor [K04241]
FSHR (109389899): follicle-stimulating hormone receptor isoform X1 [K04247]
LHCGR (109389900): lutropin-choriogonadotropic hormone receptor [K04248]
TSHR (109384686): thyrotropin receptor [K04249]
PTGER1 (109394278): prostaglandin E2 receptor EP1 subtype isoform X1 [K04258]
PTGER2 (109384486): prostaglandin E2 receptor EP2 subtype [K04259]
PTGER3 (109388507): prostaglandin E2 receptor EP3 subtype isoform X1 [K04260]
PTGER4 (109376163): prostaglandin E2 receptor EP4 subtype [K04261]
PTGFR (109383483): prostaglandin F2-alpha receptor [K04262]
PTGIR (109372199): prostacyclin receptor [K04263]
TBXA2R (109388620): thromboxane A2 receptor isoform X1 [K04264]
ADORA1 (109380484): adenosine receptor A1 isoform X1 [K04265]
ADORA2A (109394916): adenosine receptor A2a [K04266]
ADORA2B (109382179): adenosine receptor A2b [K04267]
P2RY2 (109386367): P2Y purinoceptor 2 [K04269]
P2RY1 (109373708): P2Y purinoceptor 1 [K04270]
P2RY4 (109385590): P2Y purinoceptor 4 [K04271]
109373049: LOW QUALITY PROTEIN: P2Y purinoceptor 3-like [K04272]
P2RY6 (109386374): P2Y purinoceptor 6 [K04272]
LPAR6 (109387139): lysophosphatidic acid receptor 6 [K04273]
LPAR4 (109385677): lysophosphatidic acid receptor 4 [K04275]
GPR35 (109373792): C-X-C chemokine receptor type 8 [K04276]
109374254: C-X-C chemokine receptor type 8 [K04276]
CNR1 (109392967): cannabinoid receptor 1 [K04277]
CNR2 (109386695): cannabinoid receptor 2 [K04278]
PTAFR (109386687): platelet-activating factor receptor [K04279]
GNRHR (109375906): gonadotropin-releasing hormone receptor isoform X1 [K04280]
TRHR (109374124): thyrotropin-releasing hormone receptor [K04282]
109389152: thyrotropin-releasing hormone receptor [K04282]
GHSR (109371669): growth hormone secretagogue receptor type 1 [K04284]
MTNR1A (109376344): melatonin receptor type 1A [K04285]
MTNR1B (109393973): melatonin receptor type 1B [K04286]
GPR50 (109396232): G protein-coupled receptor 50 [K04287]
S1PR1 (109371358): sphingosine 1-phosphate receptor 1 [K04288]
LPAR1 (109379349): lysophosphatidic acid receptor 1 [K04289]
S1PR3 (109376925): sphingosine 1-phosphate receptor 3 [K04290]
LPAR2 (109382376): lysophosphatidic acid receptor 2 [K04291]
S1PR2 (109391638): sphingosine 1-phosphate receptor 2 [K04292]
S1PR4 (109388553): sphingosine 1-phosphate receptor 4 [K04293]
LPAR3 (109372903): lysophosphatidic acid receptor 3 [K04294]
S1PR5 (109391650): sphingosine 1-phosphate receptor 5 [K04295]
LTB4R (109393624): leukotriene B4 receptor 1 [K04296]
LTB4R2 (109393629): leukotriene B4 receptor 2 [K04297]
P2RY14 (109392702): P2Y purinoceptor 14 [K04299]
MAS1 (109394007): proto-oncogene Mas [K04303]
RXFP2 (109388010): relaxin receptor 2 [K04307]
PRLHR (109382987): prolactin releasing hormone receptor [K04314]
MCHR1 (109392237): melanin-concentrating hormone receptor 1 [K04320]
CYSLTR1 (109385655): cysteinyl leukotriene receptor 1 [K04322]
CYSLTR2 (109387120): cysteinyl leukotriene receptor 2 [K04323]
PTGDR (109384689): prostaglandin D2 receptor [K04332]
109377070: calcitonin receptor [K04576]
CALCRL (109372714): calcitonin gene-related peptide type 1 receptor [K04577]
CRHR1 (109380260): corticotropin-releasing factor receptor 1 [K04578]
CRHR2 (109381352): corticotropin-releasing factor receptor 2 isoform X1 [K04579]
GLP1R (109375847): glucagon-like peptide 1 receptor [K04581]
GLP2R (109389123): glucagon-like peptide 2 receptor [K04582]
GCGR (109393082): glucagon receptor isoform X1 [K04583]
GHRHR (109381361): growth hormone releasing hormone receptor [K04584]
PTH1R (109377934): parathyroid hormone/parathyroid hormone-related peptide receptor isoform X1 [K04585]
PTH2R (109388321): parathyroid hormone receptor 2 [K04586]
109381333: pituitary adenylate cyclase-activating polypeptide type I receptor [K04587]
SCTR (109374553): secretin receptor [K04588]
VIPR1 (109375577): vasoactive intestinal peptide receptor 1 [K04589]
VIPR2 (109391519): vasoactive intestinal polypeptide receptor 2 isoform X1 [K04590]
GRM1 (109380898): metabotropic glutamate receptor 1 [K04603]
GRM5 (109375479): LOW QUALITY PROTEIN: metabotropic glutamate receptor 5 [K04604]
GRM2 (109375835): metabotropic glutamate receptor 2 isoform X1 [K04605]
GRM3 (109371302): metabotropic glutamate receptor 3 isoform X1 [K04606]
GRM4 (109392436): metabotropic glutamate receptor 4 isoform X1 [K04607]
GRM6 (109392750): metabotropic glutamate receptor 6 isoform X1 [K04608]
109375705: metabotropic glutamate receptor 7-like [K04609]
109376395: metabotropic glutamate receptor 7 [K04609]
109373927: metabotropic glutamate receptor 8 [K04610]
GRM8 (109384602): metabotropic glutamate receptor 8 [K04610]
GABBR1 (109377904): gamma-aminobutyric acid type B receptor subunit 1 [K04615]
GABBR2 (109386426): gamma-aminobutyric acid type B receptor subunit 2 [K04615]
GPR156 (109386952): gamma-aminobutyric acid type B receptor-like [K04617]
CHRNA1 (109388724): nicotinic acetylcholine receptor alpha-1 [K04803]
CHRNA2 (109379520): nicotinic acetylcholine receptor alpha-2 [K04804]
CHRNA3 (109381384): neuronal acetylcholine receptor subunit alpha-3 [K04805]
CHRNA4 (109380068): neuronal acetylcholine receptor subunit alpha-4 isoform X1 [K04806]
CHRNA5 (109381385): nicotinic acetylcholine receptor alpha-5 [K04807]
CHRNA6 (109386255): nicotinic acetylcholine receptor alpha-6 [K04808]
109372169: nicotinic acetylcholine receptor alpha-7 [K04809]
CHRNA9 (109381764): neuronal acetylcholine receptor subunit alpha-9 [K04810]
CHRNA10 (109372404): nicotinic acetylcholine receptor alpha-10 [K04811]
CHRNB1 (109394665): nicotinic acetylcholine receptor beta-1 [K04812]
CHRNB2 (109393402): neuronal acetylcholine receptor subunit beta-2 [K04813]
CHRNB3 (109386254): nicotinic acetylcholine receptor beta-3 [K04814]
CHRNB4 (109381468): neuronal acetylcholine receptor subunit beta-4 isoform X1 [K04815]
CHRNE (109394641): nicotinic acetylcholine receptor epsilon [K04817]
CHRNG (109374924): nicotinic acetylcholine receptor gamma [K04818]
NMUR1 (109373904): neuromedin U receptor 1 [K05052]
NMUR2 (109376466): neuromedin U receptor 2 [K05053]
MCHR2 (109383320): melanin-concentrating hormone receptor 2 [K05054]
LEPR (109384955): leptin receptor [K05062]
GHR (109375245): growth hormone receptor isoform X1 [K05080]
PRLR (109385509): prolactin receptor [K05081]
GABRA5 (109374350): gamma-aminobutyric acid receptor subunit alpha [K05175]
109375475: gamma-aminobutyric acid receptor subunit alpha [K05175]
GABRA6 (109394209): gamma-aminobutyric acid receptor subunit alpha [K05175]
GABRA3 (109394318): gamma-aminobutyric acid receptor subunit alpha [K05175]
GABRA2 (109395050): gamma-aminobutyric acid receptor subunit alpha [K05175]
GABRA4 (109395054): gamma-aminobutyric acid receptor subunit alpha [K05175]
GABRB2 (109394217): gamma-aminobutyric acid receptor subunit beta [K05181]
GABRB1 (109395052): gamma-aminobutyric acid receptor subunit beta [K05181]
GABRB3 (109396145): gamma-aminobutyric acid receptor subunit beta [K05181]
GABRD (109391153): gamma-aminobutyric acid receptor subunit delta [K05184]
GABRE (109376303): gamma-aminobutyric acid receptor subunit epsilon [K05185]
GABRG3 (109374352): gamma-aminobutyric acid receptor subunit gamma [K05186]
GABRG2 (109375474): gamma-aminobutyric acid receptor subunit gamma [K05186]
GABRG1 (109395049): gamma-aminobutyric acid receptor subunit gamma [K05186]
109377229: gamma-aminobutyric acid receptor subunit pi [K05189]
GABRP (109379364): gamma-aminobutyric acid receptor subunit pi [K05189]
GABRR3 (109373950): gamma-aminobutyric acid receptor subunit rho [K05190]
109389451: gamma-aminobutyric acid receptor subunit rho [K05190]
GABRR1 (109389469): gamma-aminobutyric acid receptor subunit rho [K05190]
GABRQ (109394322): gamma-aminobutyric acid receptor subunit theta [K05192]
GLRA1 (109373446): glycine receptor subunit alpha-1 isoform X1 [K05193]
GLRA2 (109395120): glycine receptor alpha-2 [K05194]
GLRA3 (109379522): glycine receptor alpha-3 [K05195]
109372937: glycine receptor subunit beta [K05196]
GRIA1 (109390802): glutamate receptor 1 isoform X1 [K05197]
GRIA2 (109372942): glutamate receptor 2 isoform X1 [K05198]
GRIA3 (109390887): glutamate receptor 3 isoform X1 [K05199]
GRIA4 (109396577): glutamate receptor 4 isoform X1 [K05200]
GRIK1 (109389447): glutamate receptor ionotropic, kainate 1 isoform X1 [K05201]
GRIK2 (109383322): glutamate receptor ionotropic, kainate 2 isoform X1 [K05202]
GRIK3 (109391308): glutamate receptor ionotropic, kainate 3 isoform X1 [K05203]
GRIK4 (109375979): glutamate receptor ionotropic, kainate 4 isoform X1 [K05204]
GRIK5 (109374459): glutamate receptor ionotropic, kainate 5 isoform X1 [K05205]
GRID2 (109385338): glutamate receptor ionotropic, delta-2 [K05207]
GRIN1 (109382502): glutamate receptor ionotropic, NMDA 1 [K05208]
GRIN2A (109387184): glutamate receptor ionotropic, NMDA 2A [K05209]
GRIN2B (109383120): glutamate receptor ionotropic, NMDA 2B [K05210]
GRIN2C (109383627): glutamate receptor ionotropic, NMDA 2C [K05211]
GRIN2D (109390975): glutamate receptor ionotropic, NMDA 2D [K05212]
GRIN3A (109395037): glutamate receptor ionotropic, NMDA 3A [K05213]
GRIN3B (109390640): glutamate receptor ionotropic, NMDA 3B isoform X1 [K05214]
P2RX1 (109391888): P2X purinoceptor 1 [K05215]
P2RX2 (109376154): P2X purinoceptor 2 isoform X1 [K05216]
P2RX3 (109371600): P2X purinoceptor 3 [K05217]
P2RX4 (109386080): P2X purinoceptor 4 [K05218]
P2RX5 (109391881): P2X purinoceptor 5 [K05219]
P2RX7 (109386041): P2X purinoceptor 7 [K05220]
P2RX6 (109376246): P2X purinoceptor 6 isoform X1 [K05221]
TRPV1 (109391892): transient receptor potential cation channel subfamily V member 1 [K05222]
NMB (109381388): neuromedin B [K05223]
GRP (109381729): gastrin-releasing peptide [K05224]
APLN (109388871): apelin [K05225]
CCK (109375371): cholecystokinin [K05226]
EDN3 (109380009): endothelin-3 [K05227]
POMC (109392186): pro-opiomelanocortin [K05228]
PMCH (109387765): pro-melanin-concentrating hormone [K05229]
NPY (109387857): pro-neuropeptide Y [K05232]
PYY (109394975): peptide YY [K05233]
PPY (109394973): pancreatic polypeptide [K05234]
NTS (109387993): neurotensin [K05235]
SST (109396303): somatostatin [K05237]
CORT (109381211): cortistatin [K05238]
TAC1 (109394796): tachykinin 1 [K05239]
TAC3 (109390722): tachykinin 3 [K05240]
TAC4 (109380684): tachykinin 4 [K05241]
OXT (109384360): oxytocin-neurophysin 1 [K05243]
GAL (109389275): galanin [K05244]
HCRT (109395742): hypocretin (orexin) neuropeptide [K05246]
NPFF (109391853): neuropeptide FF-amide peptide [K05247]
109387027: follitropin subunit beta [K05250]
TSHB (109392811): thyrotropin subunit beta [K05251]
GNRH1 (109391730): progonadoliberin-1 [K05252]
TRH (109384565): thyrotropin-releasing hormone [K05253]
GHRL (109387267): appetite-regulating hormone isoform X1 [K05254]
CRH (109376631): corticoliberin [K05256]
UCN2 (109375497): urocortin 2/3 [K05257]
UCN3 (109383797): urocortin 2/3 [K05257]
GIP (109380690): gastric inhibitory polypeptide [K05258]
GCG (109379855): glucagon [K05259]
GHRH (109377189): growth hormone-releasing hormone [K05260]
PTH (109388263): parathyroid hormone [K05261]
ADCYAP1 (109373404): pituitary adenylate cyclase-activating polypeptide [K05262]
SCT (109375634): secretin [K05263]
VIP (109377995): VIP peptides isoform X1 [K05264]
MLN (109392446): motilin [K05265]
MLNR (109387122): motilin receptor [K05266]
NPB (109393066): preproneuropeptide B [K05267]
NPBWR1 (109376810): neuropeptides B/W receptor 1 [K05268]
PRLH (109374062): prolactin-releasing peptide [K05269]
LEP (109384650): leptin isoform X1 [K05424]
109380250: growth hormone [K05438]
PRL (109381635): prolactin isoform X1 [K05439]
THRA (109380770): thyroid hormone receptor alpha [K05547]
TSPO (109371459): translocator protein [K05770]
TSPO2 (109393795): translocator protein [K05770]
NR3C1 (109393753): glucocorticoid receptor isoform X1 [K05771]
109392584: dopamine receptor D5 [K05840]
DRD5 (109392585): dopamine receptor D5 [K05840]
IAPP (109375152): islet amyloid polypeptide [K08039]
THRB (109389828): thyroid hormone receptor beta isoform X1 [K08362]
KISS1R (109390591): KISS1 receptor [K08374]
NPFFR2 (109394831): neuropeptide FF receptor 2 [K08375]
NPSR1 (109389810): neuropeptide S receptor [K08376]
NPBWR2 (109380054): neuropeptides B/W receptor 2 [K08377]
P2RY8 (109375571): P2Y purinoceptor 8 [K08386]
P2RY11 (109391591): P2Y purinoceptor 11 [K08387]
P2RY13 (109392699): P2Y purinoceptor 13 [K08388]
RXFP3 (109385490): relaxin-3 receptor 1 [K08397]
109393371: relaxin-3 receptor 2-like [K08398]
109393393: relaxin-3 receptor 2-like [K08398]
109390979: lutropin subunit beta [K08521]
AGT (109395080): angiotensinogen [K09821]
CALCB (109388102): calcitonin gene-related peptide 2 [K12332]
109388103: calcitonin gene-related peptide 2-like [K12332]
109388105: calcitonin gene-related peptide 2-like [K12332]
109388261: calcitonin gene-related peptide 1-like [K12332]
ADM (109390119): ADM isoform X1 [K12333]
PDYN (109384368): proenkephalin-B [K15840]
EDN1 (109375416): endothelin-1 [K16366]
EDN2 (109383371): endothelin-2 [K16367]
PGRMC2 (109393977): membrane-associated progesterone receptor component [K17278]
PGRMC1 (109396218): membrane-associated progesterone receptor component [K17278]
PENK (109394447): proenkephalin A [K18832]
RLN2 (109384485): prorelaxin H2 [K21998]
INSL3 (109382411): insulin-like 3 [K21999]
RLN3 (109394263): relaxin-3 [K22000]
UCN (109380105): urocortin [K23142]
PTH2 (109391015): tuberoinfundibular peptide of 39 residues [K23143]
UTS2B (109372721): urotensin-2B [K24267]
APELA (109386940): apelin receptor early endogenous ligand [K25355]
LYPD6 (109384856): Ly-6/uPAR domain-containing protein 6 [K25367]
LYPD6B (109384863): Ly-6/uPAR domain-containing protein 6B [K25368]
LYNX1 (109390806): Ly-6/neurotoxin-like protein 1 [K25369]
GPHA2 (109384308): glycoprotein hormone alpha-2 isoform X1 [K25483]
GPHB5 (109375910): glycoprotein hormone beta-5 [K25484]
NMS (109395472): neuromedin S [K25690]
NPS (109389014): neuropeptide S [K25691]
NPVF (109381337): pro-FMRFamide-related neuropeptide VF [K25692]
SPX (109375145): spexin [K25694]
PAQR9 (109390463): membrane progestin receptor epsilon [K26170]
OGFR (109380078): opioid growth factor receptor [K27951]
OGFRL1 (109394170): opioid growth factor receptor [K27951]
